Pathway: Arginine biosynthesis - Haloquadratum walsbyi C23
KEGG pathway hwc00220
Organism: Haloquadratum walsbyi C23 (Prokaryotes > Archaea > Methanobacteriota > Haloquadratum)
Genes are placed on KEGG's reference pathway by orthology. The organism may not use every step.
Class: Metabolism > Amino acid metabolism

## Ornithine biosynthesis, mediated by LysW, glutamate => ornithine (module M00763, complete in this genome)
1) L-Glutamate => LysW-L-glutamate. L-Glutamate + alpha-Aminoadipate carrier protein LysW + ATP <=> LysW-L-glutamate + ADP + Orthophosphate (R10929, EC 6.3.2.60). Catalysed by glutamate---[amino group carrier protein] ligase: argX (Hqrw_4129).
2) LysW-L-glutamate => LysW-L-glutamyl 5-phosphate. LysW-L-glutamate + ATP <=> LysW-L-glutamyl 5-phosphate + ADP (R10930, EC 2.7.2.19). Catalysed by [amino group carrier protein]-L-2-aminoadipate/L-glutamate 6-kinase: argB (Hqrw_4131).
3) LysW-L-glutamyl 5-phosphate => LysW-L-glutamate 5-semialdehyde. LysW-L-glutamyl 5-phosphate + NADPH + H+ <=> LysW-L-glutamate 5-semialdehyde + NADP+ + Orthophosphate (R10931, EC 1.2.1.106). Catalysed by [amino group carrier protein]-6-phospho-L-2-aminoadipate/5-phospho-L-glutamate reductase: argC (Hqrw_4130).
4) LysW-L-glutamate 5-semialdehyde => LysW-L-ornithine. LysW-L-glutamate 5-semialdehyde + L-Glutamate <=> LysW-L-ornithine + 2-Oxoglutarate (R10932, EC 2.6.1.-). Catalysed by [amino-group carrier protein]-gamma-(L-lysyl/L-ornithyl)-L-glutamate aminotransferase: argD (Hqrw_4132).
5) LysW-L-ornithine => L-Ornithine. LysW-L-ornithine + H2O <=> L-Ornithine + alpha-Aminoadipate carrier protein LysW (R10933, EC 3.5.1.132). Catalysed by [amino group carrier protein]-lysine/ornithine hydrolase: argE2 (Hqrw_4133).

## Arginine biosynthesis, ornithine => arginine (module M00844, complete in this genome)
1) Carbamoyl phosphate + L-Ornithine => L-Citrulline. Carbamoyl phosphate + L-Ornithine <=> Orthophosphate + L-Citrulline (R01398, EC 2.1.3.3). Catalysed by ornithine carbamoyltransferase: argF (Hqrw_4134).
2) L-Citrulline + L-Aspartate => N-(L-Arginino)succinate. ATP + L-Citrulline + L-Aspartate <=> AMP + Diphosphate + N-(L-Arginino)succinate (R01954, EC 6.3.4.5). Catalysed by argininosuccinate synthase: argG (Hqrw_4126).
3) N-(L-Arginino)succinate => L-Arginine + Fumarate. N-(L-Arginino)succinate <=> Fumarate + L-Arginine (R01086, EC 4.3.2.1). Catalysed by argininosuccinate lyase: argH (Hqrw_4127).

## Ornithine-ammonia cycle (module M00978, partly present)
1) Ammonia => L-Glutamine. ATP + L-Glutamate + Ammonia <=> ADP + Orthophosphate + L-Glutamine (R00253, EC 6.3.1.2). Catalysed by glutamine synthetase: glnA (Hqrw_4055).
2) L-Glutamine => Carbamoyl phosphate. 2 ATP + L-Glutamine + HCO3- + H2O <=> 2 ADP + Orthophosphate + L-Glutamate + Carbamoyl phosphate (R00575, EC 6.3.5.5). Catalysed by carbamoyl-phosphate synthase large subunit: carB (Hqrw_3840), Hqrw_3371; carbamoyl-phosphate synthase small subunit: carA (Hqrw_3133).
3) Carbamoyl phosphate => L-Citrulline. Reaction R01398 (argF), as in step 1 of module M00844.
4) L-Citrulline => N-(L-Arginino)succinate. Reaction R01954 (argG), as in step 2 of module M00844.
5) N-(L-Arginino)succinate => L-Arginine. Reaction R01086 (argH), as in step 3 of module M00844.
6) L-Arginine => CO2 + Ammonia. Reaction R13308. No gene is listed for this step.

## Further reactions
  N-Acetyl-L-citrulline => L-Citrulline. N-Acetyl-L-citrulline + H2O <=> Acetate + L-Citrulline (R09107, EC 3.5.1.16). Catalysed by acetylornithine deacetylase: Hqrw_1429.
  N-Acetylornithine => L-Ornithine. N-Acetylornithine + H2O <=> Acetate + L-Ornithine (R00669, EC 3.5.1.16). Catalysed by acetylornithine deacetylase: Hqrw_1429.
  L-Glutamate <=> Ammonia. L-Glutamate + NAD+ + H2O <=> 2-Oxoglutarate + Ammonia + NADH + H+ (R00243, EC 1.4.1.3). Catalysed by glutamate dehydrogenase (NAD(P)+): gdhA (Hqrw_2020).
  L-Glutamate <=> Ammonia. L-Glutamate + NADP+ + H2O <=> 2-Oxoglutarate + Ammonia + NADPH + H+ (R00248, EC 1.4.1.3). Catalysed by glutamate dehydrogenase (NAD(P)+): gdhA.
  L-Glutamine => Ammonia. L-Glutamine + H2O <=> L-Glutamate + Ammonia (R00256, EC 3.5.1.2, 6.3.5.5). Catalysed by carbamoyl-phosphate synthase large subunit: carB, Hqrw_3371; carbamoyl-phosphate synthase small subunit: carA; phosphoribosylformylglycinamidine synthase subunit PurQ / glutaminase: purQ (Hqrw_3673).
  Urea => Ammonia + HCO3-. Urea + 2 H2O <=> HCO3- + 2 Ammonia (R13420, EC 3.5.1.5). Catalysed by urease subunit alpha: ureC (Hqrw_4038); urease subunit beta: ureB (Hqrw_4037); urease subunit gamma: ureA (Hqrw_4039).
  2-Oxoglutarate => L-Glutamate. L-Aspartate + 2-Oxoglutarate <=> Oxaloacetate + L-Glutamate (R00355, EC 2.6.1.1). Catalysed by aspartate aminotransferase: aspC2 (Hqrw_1746), aspC4 (Hqrw_2955), aspC1 (Hqrw_1265).

## Other genes on the map
  argW (Hqrw_4128): probable biosynthetic carrier protein ArgW [K05826]

## Modules complete in this genome
  Ornithine biosynthesis, mediated by LysW, glutamate => ornithine (M00763)
  Arginine biosynthesis, ornithine => arginine (M00844)
